Pyridoxal phosphate biosynthesis in Lentzea guizhouensis DHS C013

Genome GCF_001701025.1 (Actinomycetota); 6 of 8 orthologous groups present.

- PdxB, 4-phosphoerythronate dehydrogenase (COG1052; EC 1.1.1.290): BBK82_RS32380 (WP_065921515.1, 383 aa)
  4-phospho-D-erythronate + NAD(+) = (R)-3-hydroxy-2-oxo-4-phosphooxybutanoate + NADH + H(+)
- dxs, Deoxyxylulose-5-phosphate synthase (COG1154; EC 2.2.1.7): BBK82_RS01300 (WP_065920740.1, 634 aa), BBK82_RS41660 (WP_065919836.1, 596 aa)
  D-glyceraldehyde 3-phosphate + pyruvate + H(+) = 1-deoxy-D-xylulose 5-phosphate + CO2
- pdxK, Pyridoxal/pyridoxine/pyridoxamine kinase (COG2240; EC 2.7.1.35): BBK82_RS41545 (WP_065919819.1, 283 aa)
  pyridoxal + ATP = pyridoxal 5'-phosphate + ADP + H(+)
- pdxH, Pyridoxine/pyridoxamine 5'-phosphate oxidase (COG0259; EC 1.4.3.5): BBK82_RS11295 (WP_065914964.1, 218 aa), BBK82_RS12280 (WP_065915130.1, 130 aa)
  (1) pyridoxamine 5'-phosphate + O2 + H2O = pyridoxal 5'-phosphate + H2O2 + NH4(+). (2) pyridoxine 5'-phosphate + O2 = pyridoxal 5'-phosphate + H2O2
- SNZ1, Pyridoxal 5'-phosphate synthase subunit PdxS (COG0214; EC 4.3.3.6): BBK82_RS27160 (WP_065917546.1, 300 aa)
  aldehydo-D-ribose 5-phosphate + D-glyceraldehyde 3-phosphate + L-glutamine = pyridoxal 5'-phosphate + L-glutamate + phosphate + 3 H2O + H(+)
- SNZ2, Pyridoxal 5'-phosphate synthase subunit PdxT (glutamine amidotransferase) (COG0311; EC 4.3.3.6): BBK82_RS27225 (WP_065921379.1, 207 aa)
  aldehydo-D-ribose 5-phosphate + D-glyceraldehyde 3-phosphate + L-glutamine = pyridoxal 5'-phosphate + L-glutamate + phosphate + 3 H2O + H(+)
Not found in this genome: pdxA (COG1995), pdxJ (COG0854)
